# RNA biosynthesis > RNA polymerase II-dependent transcription > transcription initiation > TFIIh basal transcription factor complex > core module > component TFB4

Organism: Cucumis sativus L.
Source: MapMan bin assignment (PLAZA 5.0)

Genes assigned to this bin (1):
- CsaV3_2G009350

Identifier: 15.3.3.5.1.6
Parent bin: RNA biosynthesis > RNA polymerase II-dependent transcription > transcription initiation > TFIIh basal transcription factor complex > core module
